GDP-L-fucose biosynthesis via de novo pathway in Chitinophaga silvisoli

Class: Nucleotide-sugar biosynthesis. Proteins placed by automatic annotation (unreviewed entries).

Sub-pathway: GDP-L-fucose from GDP-alpha-D-mannose
Step 2 of 2: GDP-L-fucose synthase (EC 1.1.1.271). Genes: fcl (DXN04_10835, A0A3E1P6N6), fcl (DXN04_04035, A0A3E1P9G9)
  GDP-beta-L-fucose + NADP(+) = GDP-4-dehydro-alpha-D-rhamnose + NADPH + H(+) [RHEA:18885]
